Starch and sucrose metabolism in Thermotoga sp. (strain RQ2)
Subsystem of Path2Models BMID000000140437, a genome-scale metabolic model of Thermotoga sp. (strain RQ2). It holds 19 reactions and 26 genes.
The model assigns no subsystems; reactions are grouped by the KEGG pathway of their KEGG reaction, so a group may be only a fragment of its pathway. Arrows are two-way because the pipeline did not curate directions.

reaction | equation | compartment | EC | gene rule | PMID
MNXR35757_i: alpha-D-Glucose 6-phosphate ketol-isomerase | beta-D-fructofuranose 6-phosphate(2-) <=> alpha-D-glucose 6-phosphate(2-) | intracellular | 5.3.1.9 | TRQ2_1444 or MetaCyc_GH49_1489_MONOMER | -
MNXR14890_i: ATP:alpha-D-glucose 6-phosphotransferase | H(+) + alpha-D-glucose 6-phosphate(2-) + ADP <=> ATP + alpha-D-glucose | intracellular | 2.7.1.1, 2.7.1.2 | TRQ2_1363 | -
MNXR11052_i: sucrose alpha-glucohydrolase | sucrose + H2O <=> beta-D-fructofuranose + alpha-D-glucose | intracellular | 3.2.1.20, 3.2.1.21, 3.2.1.22, 3.2.1.26, 3.2.1.48 | TRQ2_1307 or MetaCyc_GH49_1349_MONOMER | -
MNXR59493_i: D-Glucoside glucohydrolase | H2O + D-glucoside <=> a primary alcohol + alpha-D-glucose | intracellular | 3.2.1.21 | TRQ2_0502 or TRQ2_0871 or TRQ2_0920 or TRQ2_0969 | -
MNXR14892_i: alpha-D-Glucose 6-phosphate phosphohydrolase | H2O + alpha-D-glucose 6-phosphate(2-) <=> phosphate + alpha-D-glucose | intracellular | 3.1.3.9 | TRQ2_1363 | -
MNXR35952_i: ATP:D-fructose 6-phosphotransferase | H(+) + ADP + beta-D-fructofuranose 6-phosphate(2-) <=> beta-D-fructofuranose + ATP | intracellular | 2.7.1.1, 2.7.1.4 | TRQ2_0635 | -
MNXR57585_i: Sucrose 6-phosphate fructohydrolase | H2O + Sucrose 6-phosphate <=> beta-D-fructofuranose + alpha-D-glucose 6-phosphate(2-) | intracellular | 3.2.1.26, 3.2.1.- | TRQ2_1307 | -
MNXR34277_i: alpha-D-Glucose 1-phosphate 1,6-phosphomutase | alpha-D-glucose 6-phosphate(2-) <=> alpha-D-glucose 1-phosphate(2-) | intracellular | 5.4.2.10, 5.4.2.2, 5.4.2.5, 5.4.2.6, 5.4.2.8 | MetaCyc_GH49_160_MONOMER | -
MNXR33815_i: ATP:alpha-D-glucose-1-phosphate adenylyltransferase | H(+) + ATP + alpha-D-glucose 1-phosphate(2-) <=> diphosphate(3-) + ADP-D-glucose | intracellular | 2.7.7.27 | TRQ2_0708 or TRQ2_0709 or MetaCyc_GH49_726_MONOMER or MetaCyc_GH49_727_MONOMER | -
MNXR59368_i: ADP-glucose:1,4-alpha-D-glucan 4-alpha-D-glucosyltransferase | linear maltodextrin + ADP <=> ADP-D-glucose + linear maltodextrin | intracellular | 2.4.1.21 | TRQ2_0032 | -
MNXR59323_i: 1,4-alpha-D-Glucan:orthophosphate alpha-D-glucosyltransferase | linear maltodextrin + alpha-D-glucose 1-phosphate(2-) <=> starch + phosphate | intracellular | 2.4.1.1 | TRQ2_1647 | -
MNXR14946_i: 1,4-alpha-D-Glucan glucanohydrolase | starch <=> starch + H2O | intracellular | 3.2.1.1 | TRQ2_0983 | -
MNXR8749_i: ADP-glucose: D-glucose 1-alpha-D-glucosyltransferase | H(+) + alpha,alpha-trehalose + ADP <=> D-glucopyranose + ADP-D-glucose | intracellular | 2.4.1.245 | TRQ2_0542 | -
MNXR35715_i: Pectin pectylhydrolase | H2O + a pectin <=> methanol + Pectate | intracellular | 3.1.1.11 | TRQ2_0501 | -
MNXR6562_i: beta-D-Glucose 1-phosphate 1,6-phosphomutase | beta-D-glucose 1-phosphate(2-) <=> beta-D-glucose 6-phosphate(2-) | intracellular | 5.4.2.6 | MetaCyc_GH49_1615_MONOMER | -
MNXR24865_i: UDP-glucose:NAD+ 6-oxidoreductase | H2O + UDP-D-glucose(2-) + 2 NAD(+) <=> 3 H(+) + 2 NADH(2-) + UDP-alpha-D-glucuronate(3-) | intracellular | 1.1.1.22 | MetaCyc_GH49_358_MONOMER | -
MNXR35780_i: 1,4-beta-D-Glucan glucohydrolase | H2O + Cellulose <=> beta-D-glucose + Cellulose | intracellular | 3.2.1.21 | TRQ2_0502 or TRQ2_0871 or TRQ2_0920 or TRQ2_0969 | -
MNXR14507_i: cellobiose glucohydrolase | H2O + cellobiose <=> 2 beta-D-glucose | intracellular | 3.2.1.21 | TRQ2_0502 or TRQ2_0871 or TRQ2_0920 or TRQ2_0969 | -
MNXR35779_i: 1,4-(1,3;1,4)-beta-D-Glucan 4-glucanohydrolase | H2O + Cellulose <=> cellobiose + Cellulose | intracellular | 3.2.1.4, 3.2.1.91 | TRQ2_1074 or TRQ2_1758 or TRQ2_1759 or TRQ2_1760 | -

Genes: TRQ2_1444, MetaCyc_GH49_1489_MONOMER, TRQ2_1363, TRQ2_0501, TRQ2_0635, TRQ2_0502, TRQ2_0871, TRQ2_0920, TRQ2_0969, TRQ2_1307, MetaCyc_GH49_1349_MONOMER, TRQ2_1074, TRQ2_1758, TRQ2_1759, TRQ2_1760, TRQ2_0708, TRQ2_0709, MetaCyc_GH49_726_MONOMER, MetaCyc_GH49_727_MONOMER, TRQ2_0983, TRQ2_1647, TRQ2_0032, TRQ2_0542, MetaCyc_GH49_1615_MONOMER, MetaCyc_GH49_160_MONOMER, MetaCyc_GH49_358_MONOMER